A KEGG organism pathway
Organism: Carnobacterium divergens (Prokaryotes > Bacteria > Bacilli > Carnobacterium)
Projected from a reference pathway through KEGG orthologs, so not all of it need apply to this organism.

## Interactions and regulation (reference wiring, genes placed by orthology)
- BFC22_09900 [dltD] binds BFC22_09910 [dltB].
- BFC22_09905 [dltC] binds D-Alanine.

## Genes
- BFC22_03470: hypothetical protein [K01448; EC 3.5.1.28]
- BFC22_06945: N-acetylmuramoyl-L-alanine amidase [K01448; EC 3.5.1.28]
- BFC22_01430: serine protease [K04771; EC 3.4.21.107]
- BFC22_06485: peptidylprolyl isomerase [K03767; EC 5.2.1.8]
- BFC22_09915: D-alanine--poly(phosphoribitol) ligase subunit 1 [K03367; EC 6.1.1.13]
- BFC22_09910: D-alanyl-lipoteichoic acid biosynthesis protein DltB [K03739]
- BFC22_09905: D-alanine--poly(phosphoribitol) ligase subunit 2 [K14188; EC 6.1.1.13]
- BFC22_09900: D-alanyl-lipoteichoic acid biosynthesis protein DltD [K03740]
- BFC22_09325: hypothetical protein [K14205; EC 2.3.2.3]

Name of this pathway: Cationic antimicrobial peptide (CAMP) resistance - Carnobacterium divergens
KEGG pathway cdj01503
Class: Human Diseases > Drug resistance: antimicrobial
